Organism: Hydrogenophaga crocea. Proteins placed by automatic annotation (unreviewed entries).

Member: UDP-N-acetylglucosamine diphosphorylase (EC 2.7.7.23); glucosamine-1-phosphate N-acetyltransferase (EC 2.3.1.157). Genes: glmU (G9Q37_19680, A0A6G8IMF1)
  N-acetyl-alpha-D-glucosamine 1-phosphate + UTP + H(+) = UDP-N-acetyl-alpha-D-glucosamine + diphosphate [RHEA:13509]
  alpha-D-glucosamine 1-phosphate + acetyl-CoA = N-acetyl-alpha-D-glucosamine 1-phosphate + CoA + H(+) [RHEA:13725]
Member: UDP-3-O-(3-hydroxymyristoyl)glucosamine N-acyltransferase (EC 2.3.1.191). Genes: lpxD (G9Q37_08815, A0A6G8IGU7)
  a UDP-3-O-[(3R)-3-hydroxyacyl]-alpha-D-glucosamine + a (3R)-hydroxyacyl-[ACP] = a UDP-2-N,3-O-bis[(3R)-3-hydroxyacyl]-alpha-D-glucosamine + holo-[ACP] + H(+) [RHEA:53836]
Member: lipid-A-disaccharide synthase (EC 2.4.1.182). Genes: lpxB (G9Q37_08800, A0A6G8IND4)
  a lipid X + a UDP-2-N,3-O-bis[(3R)-3-hydroxyacyl]-alpha-D-glucosamine = a lipid A disaccharide + UDP + H(+) [RHEA:67828]

Pathway: LPS lipid A biosynthesis (bacterial outer membrane biogenesis) in Hydrogenophaga crocea.
